Carbohydrate-active enzymes of one genome, by CAZy family (locus or protein name [GenBank protein]).
Glycoside Hydrolases (GH) in 30 proteins; GlycosylTransferases (GT) in 47 proteins; Carbohydrate Esterases (CE) in 3 proteins; Carbohydrate-Binding Modules (CBM) in 2 proteins

GH1
  QLQ09_19610 [WHS33569.1]
GH2
  QLQ09_19605 [WHS33568.1]
  QLQ09_20080 [WHS33812.1]
GH3
  QLQ09_13585 (NagZ) [WHS30894.1]
GH19
  QLQ09_23450 [WHS33215.1]
GH20
  QLQ09_09845 [WHS32230.1]
GH23
  QLQ09_16685 [WHS31419.1]
  QLQ09_12400 [WHS30694.1]
  QLQ09_16330 [WHS31357.1]
  QLQ09_09550 [WHS32180.1]
GH24
  QLQ09_20135 [WHS33666.1]
GH25
  QLQ09_21595 [WHS32888.1]
  QLQ09_16365 [WHS32751.1]
GH26
  QLQ09_14135 [WHS30983.1]
GH102
  QLQ09_08465 [WHS31993.1]
GH103
  QLQ09_20400 [WHS33706.1]
  QLQ09_16370 [WHS31363.1]
  QLQ09_09295 [WHS32666.1]
  QLQ09_07330 [WHS31795.1]
GH108
  QLQ09_13480 [WHS30873.1]
GH140
  QLQ09_20630 [WHS33826.1]
GH144
  QLQ09_10900 (fragment) [WHS32416.1]
  QLQ09_10905 (fragment) [WHS32417.1]
GH148
  QLQ09_10590 [WHS32362.1]
GHnc
  QLQ09_19720 (fragment) [WHS33590.1]
  QLQ09_19360 [WHS33529.1]
  QLQ09_02015 [WHS30377.1]
  QLQ09_15210 [WHS31172.1]
GT1
  QLQ09_03370 [WHS29487.1]
  QLQ09_03360 [WHS29485.1]
GT2
  QLQ09_20610 [WHS33740.1]
  QLQ09_20290 [WHS33686.1]
  QLQ09_20595 [WHS33737.1]
  QLQ09_21495 [WHS32871.1]
  QLQ09_14120 [WHS30980.1]
  QLQ09_10565 [WHS32357.1]
  QLQ09_13835 [WHS30936.1]
  QLQ09_10585 [WHS32361.1]
  QLQ09_11995 [WHS32603.1]
GT2+GT4
  QLQ09_21530 [WHS32877.1]
GT4
  QLQ09_20570 [WHS33824.1]
  QLQ09_20620 [WHS33742.1]
  QLQ09_20565 [WHS33733.1]
  QLQ09_20575 [WHS33734.1]
  QLQ09_03330 [WHS29481.1]
  QLQ09_10625 [WHS32368.1]
  QLQ09_13045 [WHS30800.1]
  QLQ09_21520 [WHS32875.1]
  QLQ09_21485 [WHS32869.1]
  QLQ09_21470 [WHS32866.1]
  QLQ09_16625 [WHS31409.1]
  QLQ09_03365 [WHS29486.1]
  QLQ09_13990 [WHS30962.1]
  QLQ09_10620 [WHS32367.1]
GT19
  QLQ09_14925 (LpxB) [WHS31120.1]
GT20
  QLQ09_18355 (OtsA) [WHS33353.1]
GT25
  QLQ09_17095 [WHS31493.1]
  QLQ09_10740 [WHS32388.1]
  QLQ09_11645 [WHS32547.1]
GT26
  QLQ09_20280 [WHS33817.1]
GT28
  QLQ09_16275 (MurG) [WHS31348.1]
GT30
  QLQ09_20050 (WaaA) [WHS33650.1]
GT32
  QLQ09_14185 [WHS30993.1]
GT51
  QLQ09_12200 [WHS30664.1]
  QLQ09_09765 [WHS32214.1]
  QLQ09_13760 [WHS30922.1]
  QLQ09_07100 (MtgA) [WHS31756.1]
GT83
  QLQ09_15785 (fragment) [WHS31268.1]
GT84+GH189+GH94
  QLQ09_09740 [WHS32210.1]
GT102
  QLQ09_11940 (fragment) [WHS32593.1]
GT103
  QLQ09_11945 (fragment) [WHS32594.1]
GT119
  QLQ09_16280 (FtsW) [WHS31349.1]
GTnc
  QLQ09_21475 [WHS32867.1]
  QLQ09_11135 [WHS32458.1]
CE4
  QLQ09_10875 (PuuE) [WHS32411.1]
CE9
  QLQ09_17210 (NagA) [WHS31513.1]
CE11
  QLQ09_16240 (LpxC) [WHS31342.1]
CBM50
  QLQ09_13630 (DipM) [WHS30902.1]
  QLQ09_11365 [WHS32500.1]

Name of this entry: Brucella sp. NM4.